Valine, leucine, and isoleucine metabolism in Croceicoccus marinus E4A9
Subsystem of EMBL GEMs Croceicoccus marinus E4A9, a genome-scale metabolic model of Croceicoccus marinus E4A9. It holds 20 reactions and 18 genes.
The model file names no subsystems; reactions are grouped by the subsystem or pathway that their identifiers have in BiGG, VMH, KEGG or MetaCyc, so a group may be only a fragment of its pathway.

1. 3-hydroxyisobutyryl-CoA hydrolase, EC 3.1.2.4
   H2O + (S)-3-Hydroxyisobutyryl-CoA -> CoA + H+ + 3-Hydroxy-2-methylpropanoate  (cytosol)

2. 3-hydroxyisobutyrate dehydrogenase, EC 1.1.1.35
   NAD+ + 3-Hydroxy-2-methylpropanoate -> H+ + NADH + (S)-Methylmalonate semialdehyde  (cytosol)
   Genes: WP_066844812.1

3. Acetolactate synthase, EC 2.2.1.6
   H+ + 2 Pyruvate -> (S)-2-Acetolactate + CO2  (cytosol)
   Genes: WP_066844005.1 and WP_066848433.1

4. Ketol-acid reductoisomerase (2,3-dihydroxy-3-methylbutanoate), EC 1.1.1.86
   (R)-2,3-Dihydroxy-3-methylbutanoate + NADP+ <-> (S)-2-Acetolactate + H+ + NADPH  (cytosol)
   Genes: WP_066848430.1

5. Acyl CoA dehydrogenase  isobutyryl CoA, EC 1.3.99.2
   O2 + 2 Isobutyryl-CoA -> 2 H2O + 2 2-Methylprop-2-enoyl-CoA  (cytosol)
   Genes: WP_066776051.1

6. Dihydroxy-acid dehydratase (2,3-dihydroxy-3-methylbutanoate), EC 4.2.1.9
   (R)-2,3-Dihydroxy-3-methylbutanoate -> 3-Methyl-2-oxobutanoate + H2O  (cytosol)
   Genes: WP_066843903.1 or WP_066847952.1 or WP_066848890.1 or WP_087910477.1

7. 2-isopropylmalate synthase, EC 2.3.3.13
   3-Methyl-2-oxobutanoate + Acetyl-CoA + H2O -> 3-Carboxy-3-hydroxy-4-methylpentanoate + CoA + H+  (cytosol)
   Genes: WP_066843999.1

8. 2-isopropylmalate hydratase, EC 4.2.1.33
   2-Isopropylmaleate + H2O <-> 3-Carboxy-3-hydroxy-4-methylpentanoate  (cytosol)
   Genes: WP_066843068.1 or (WP_066843066.1 and WP_066843068.1)

9. Valine dehydrogenase, EC 1.4.1.23, 1.4.1.9
   H2O + NAD+ + L-Valine <-> 3-Methyl-2-oxobutanoate + H+ + NADH + Ammonium  (cytosol)
   Genes: WP_066850488.1

10. Valine transaminase, EC 2.6.1.6
   2-Oxoglutarate + L-Valine <-> 3-Methyl-2-oxobutanoate + L-Glutamate  (cytosol)
   Genes: WP_066843809.1

11. Isoleucine transaminase, EC 2.6.1.42
   2-Oxoglutarate + L-Isoleucine <-> (S)-3-Methyl-2-oxopentanoate + L-Glutamate  (cytosol)
   Genes: WP_066843809.1

12. Leucine transaminase, EC 2.6.1.67
   2-Oxoglutarate + L-Leucine <-> 4-Methyl-2-oxopentanoate + L-Glutamate  (cytosol)
   Genes: WP_066843809.1

13. L leucine dehydrogenase, EC 1.4.1.9
   H2O + L-Leucine + NAD+ <-> 4-Methyl-2-oxopentanoate + H+ + NADH + Ammonium  (cytosol)
   Genes: WP_066850488.1

14. 3-isopropylmalate dehydrogenase, EC 1.1.1.85
   3-Carboxy-2-hydroxy-4-methylpentanoate + NAD+ -> 3-Carboxy-4-methyl-2-oxopentanoate + H+ + NADH  (cytosol)
   Genes: WP_066842203.1 or WP_066843116.1

15. 2-Oxo-4-methyl-3-carboxypentanoate decarboxylation, EC 1.1.1.85
   3-Carboxy-4-methyl-2-oxopentanoate + H+ -> 4-Methyl-2-oxopentanoate + CO2  (cytosol)
   Genes: WP_066842203.1 (can also be spontaneous)

16. 3-isopropylmalate dehydratase, EC 4.2.1.33
   3-Carboxy-2-hydroxy-4-methylpentanoate <-> 2-Isopropylmaleate + H2O  (cytosol)
   Genes: WP_066843068.1 or (WP_066843066.1 and WP_066843068.1)

17. L-threonine deaminase, EC 4.3.1.19
   L-Threonine -> 2-Oxobutanoate + Ammonium  (cytosol)
   Genes: WP_066845009.1 or WP_066846134.1

18. 2-aceto-2-hydroxybutanoate synthase, EC 2.2.1.6
   2-Oxobutanoate + H+ + Pyruvate -> (S)-2-Aceto-2-hydroxybutanoate + CO2  (cytosol)
   Genes: WP_066844005.1 and WP_066848433.1

19. Ketol-acid reductoisomerase (2-Acetolactate), EC 1.1.1.86
   (S)-2-Aceto-2-hydroxybutanoate + H+ + NADPH <-> (R)-2,3-Dihydroxy-3-methylpentanoate + NADP+  (cytosol)
   Genes: WP_066848430.1

20. Dihydroxy-acid dehydratase (2,3-dihydroxy-3-methylpentanoate), EC 4.2.1.9
   (R)-2,3-Dihydroxy-3-methylpentanoate -> (S)-3-Methyl-2-oxopentanoate + H2O  (cytosol)
   Genes: WP_066843903.1 or WP_066847952.1 or WP_066848890.1 or WP_087910477.1

Genes: WP_066844005.1, WP_066848433.1, WP_066776051.1, WP_066843903.1, WP_066847952.1, WP_066848890.1, WP_087910477.1, WP_066844812.1, WP_066843809.1, WP_066842203.1, WP_066843116.1, WP_066843068.1, WP_066843066.1, WP_066843999.1, WP_066848430.1, WP_066850488.1, WP_066845009.1, WP_066846134.1